A KEGG organism pathway
Organism: Mus musculus (house mouse) (Eukaryotes > Animals > Mammals > Rodents)

[Interactions and regulation]
The complex of Notch3 + Jag1 induces expression of Ccnd1.
Apela/Apln activates Aplnr.
Apela/Apln represses expression of Tgfbr1 and Serpine1.
Aplnr binds Gng14 group (Gng14, Gnai1, Gnai2, Gnai3, Gnb1, Gnb2, Gnb3, Gnb4, Gnb5, Gngt1, Gng10, Gng12, Gng2, Gng3, Gng4, Gng5, Gng7, Gng8, Gngt2, Gng13, Gng11), Gnaq group (Gng14, Gnaq, Gnb1, Gnb2, Gnb3, Gnb4, Gnb5, Gngt1, Gng10, Gng12, Gng2, Gng3, Gng4, Gng5, Gng7, Gng8, Gngt2, Gng13, Gng11) and Gna13 group (Gng14, Gna13, Gnb1, Gnb2, Gnb3, Gnb4, Gnb5, Gngt1, Gng10, Gng12, Gng2, Gng3, Gng4, Gng5, Gng7, Gng8, Gngt2, Gng13, Gng11).
Aplnr indirectly induces expression of Pik3c3/Pik3r4.
Gng14 group activates Pik3r6/Pik3cg/Pik3r5 and Prkce.
Gng14 group inhibits Adcy4 group (Adcy4, Adcy3, Adcy6, Adcy7, Adcy8, Adcy9, Adcy2, Adcy5, Adcy10, Adcy1).
Prkce activates Hras group (Hras, Kras, Mras, Nras, Rras, Rras2), Slc9a1 and Mylk group (Mylk, Mylk3, Mylk2, Mylk4).
Mylk group activates Myl4/Myl3/Myl2 by phosphorylation.
Hras group activates Raf1.
Raf1 activates Map2k1/Map2k2 by phosphorylation.
Map2k1/Map2k2 activates Mapk1/Mapk3 by phosphorylation.
Mapk1/Mapk3 activates Rps6kb2/Rps6kb1 by phosphorylation.
Mapk1/Mapk3 activates Slc9a1.
Rps6kb2/Rps6kb1 activates Rps6.
Adcy4 group activates 3',5'-Cyclic AMP.
3',5'-Cyclic AMP activates Prkaca/Prkacb.
Prkaca/Prkacb activates Lipe by phosphorylation.
Pik3r6/Pik3cg/Pik3r5 acts indirectly on Akt1/Akt2/Akt3 (phosphorylation).
Akt1/Akt2/Akt3 activates Nos1/Nos2/Nos3, Mapk1/Mapk3 and Pde3b by phosphorylation.
Akt1/Akt2/Akt3 indirectly activates Mtor.
Nos1/Nos2/Nos3 activates Nitric oxide.
Mtor activates Rps6kb2/Rps6kb1 by phosphorylation.
Mapk1/Mapk3 activates Rps6kb2/Rps6kb1.
Mapk1/Mapk3 induces expression of Egr1 and Jag1.
Jag1 binds Notch3.
Egr1 induces expression of Spp1.
Pde3b inhibits 3',5'-Cyclic AMP.
Gnaq group activates Prkaa1 group (Prkaa1, Prkaa2, Prkab2, Prkag2, Prkab1, Prkag1, Prkag3), Hras group and Plcb1 group (Plcb1, Plcb2, Plcb3, Plcb4).
Plcb1 group activates D-myo-Inositol 1,4,5-trisphosphate and Diacylglycerol.
Diacylglycerol activates Prkce.
D-myo-Inositol 1,4,5-trisphosphate activates Itpr1/Itpr2/Itpr3 and Ryr1/Ryr2/Ryr3.
Ryr1/Ryr2/Ryr3 activates Calcium cation.
Calcium cation activates Calm1 group (Calm1, Calm2, Calm3, Calm5, Calml3, Calml4, Calm4).
Calm1 group activates Mylk group and Nos1/Nos2/Nos3.
Prkaa1 group induces expression of Plin1.
Prkaa1 group indirectly induces expression of Ppargc1a and Klf2.
Prkaa1 group indirectly represses expression of Sphk1/Sphk2.
Ppargc1a induces expression of Ucp1, Nrf1 and Tfam.
Klf2 induces expression of Nos1/Nos2/Nos3.
Sphk1/Sphk2 activates Sphingosine 1-phosphate.
Pik3c3/Pik3r4 binds Becn1.
Becn1 activates Map1lc3a/Map1lc3b.
Gna13 group indirectly activates Camk4.
Camk4 inhibits Hdac5/Hdac4 by phosphorylation.
Hdac5/Hdac4 represses expression of Mef2bl group (Mef2bl, Mef2a, Mef2b, Mef2c, Mef2d).
Mef2bl group induces expression of Klf2.
Tgfbr1 activates Smad2/Smad3.
Smad2/Smad3 binds Smad4.
Serpine1 inhibits Plat.
Plat inhibits Fibrin.
The complex of Smad4 + Smad2/Smad3 induces expression of Sphk1/Sphk2, Acta2 and Ccn2.
The complex of Smad4 + Smad2/Smad3 represses expression of Cdh1.
Agtr1a/Agtr1b activates Serpine1.

[Genes]
Apela (100038489): apelin receptor early endogenous ligand precursor [K25355]
Gng5c (100043318): G protein subunit gamma 5C [K04542]
Gng14 (100503710): putative guanine nucleotide-binding protein G(I)/G(S)/G(O) subunit gamma-14 [K04347]
Gm3785 (102633809): guanine nucleotide-binding protein G(I)/G(S)/G(O) subunit gamma-5 [K04542]
Plin1 (103968): perilipin-1 [K08768]
Adcy4 (104110): adenylate cyclase type 4 [K08044; EC 4.6.1.1]
Adcy3 (104111): adenylate cyclase type 3 isoform 1 [K08043; EC 4.6.1.1]
Pik3r6 (104709): phosphoinositide 3-kinase regulatory subunit 6 isoform 1 [K21290]
Prkaa1 (105787): 5'-AMP-activated protein kinase catalytic subunit alpha-1 isoform 1 [K07198; EC 2.7.11.31]
Mef2bl (105980076): myocyte-specific enhancer factor 2B [K09261]
Mylk (107589): myosin light chain kinase, smooth muscle isoform 1 [K00907; EC 2.7.11.18]
Prkaa2 (108079): 5'-AMP-activated protein kinase catalytic subunit alpha-2 isoform 1 [K07198; EC 2.7.11.31]
Prkab2 (108097): 5'-AMP-activated protein kinase subunit beta-2 [K07199]
Prkag2 (108099): 5'-AMP-activated protein kinase subunit gamma-2 isoform 1 [K07200]
Raf1 (110157): RAF proto-oncogene serine/threonine-protein kinase isoform 1 [K04366; EC 2.7.11.1]
Slc8a2 (110891): sodium/calcium exchanger 2 isoform 1 precursor [K05849]
Slc8a3 (110893): sodium/calcium exchanger 3 isoform 2 precursor [K05849]
Acta2 (11475): actin, aortic smooth muscle [K12313]
Adcy6 (11512): adenylate cyclase type 6 isoform 2 [K08046; EC 4.6.1.1]
Adcy7 (11513): adenylate cyclase type 7 [K08047; EC 4.6.1.1]
Adcy8 (11514): adenylate cyclase type 8 isoform 1 [K08048; EC 4.6.1.1]
Adcy9 (11515): adenylate cyclase type 9 isoform 1 [K08049; EC 4.6.1.1]
Agtr1a (11607): type-1 angiotensin II receptor A [K04166]
Agtr1b (11608): type-1 angiotensin II receptor B [K04166]
Akt1 (11651): RAC-alpha serine/threonine-protein kinase isoform 1 [K04456; EC 2.7.11.1]
Akt2 (11652): RAC-beta serine/threonine-protein kinase [K04456; EC 2.7.11.1]
Calm1 (12313): calmodulin-1 isoform 2 [K02183]
Calm2 (12314): calmodulin-2 isoform 1 [K02183]
Calm3 (12315): calmodulin-3 [K02183]
Camk4 (12326): calcium/calmodulin-dependent protein kinase type IV [K05869; EC 2.7.11.17]
Ccnd1 (12443): G1/S-specific cyclin-D1 isoform 2 [K04503]
Cdh1 (12550): cadherin-1 preproprotein [K05689]
Egr1 (13653): early growth response protein 1 [K09203]
Ccn2 (14219): CCN family member 2 precursor [K06827]
Gna13 (14674): guanine nucleotide-binding protein subunit alpha-13 isoform 1 [K04639]
Gnai1 (14677): guanine nucleotide-binding protein G(i) subunit alpha-1 [K04630]
Gnai2 (14678): guanine nucleotide-binding protein G(i) subunit alpha-2 [K04630]
Gnai3 (14679): guanine nucleotide-binding protein G(i) subunit alpha-3 [K04630]
Gnaq (14682): guanine nucleotide-binding protein G(q) subunit alpha [K04634]
Gnb1 (14688): guanine nucleotide-binding protein G(I)/G(S)/G(T) subunit beta-1 [K04536]
Gnb2 (14693): guanine nucleotide-binding protein G(I)/G(S)/G(T) subunit beta-2 [K04537]
Gnb3 (14695): guanine nucleotide-binding protein G(I)/G(S)/G(T) subunit beta-3 [K07825]
Gnb4 (14696): guanine nucleotide-binding protein subunit beta-4 isoform 1 [K04538]
Gnb5 (14697): guanine nucleotide-binding protein subunit beta-5 isoform 1 [K04539]
Gngt1 (14699): guanine nucleotide-binding protein G(T) subunit gamma-T1 [K04548]
Gng10 (14700): guanine nucleotide-binding protein G(I)/G(S)/G(O) subunit gamma-10 [K04545]
Gng12 (14701): guanine nucleotide-binding protein G(I)/G(S)/G(O) subunit gamma-12 [K04347]
Gng2 (14702): guanine nucleotide-binding protein G(I)/G(S)/G(O) subunit gamma-2 [K07826]
Gng3 (14704): guanine nucleotide-binding protein G(I)/G(S)/G(O) subunit gamma-3 [K04540]
Gng4 (14706): guanine nucleotide-binding protein G(I)/G(S)/G(O) subunit gamma-4 precursor [K04541]
Gng5 (14707): guanine nucleotide-binding protein G(I)/G(S)/G(O) subunit gamma-5 [K04542]
Gng7 (14708): guanine nucleotide-binding protein G(I)/G(S)/G(O) subunit gamma-7 [K04543]
Gng8 (14709): guanine nucleotide-binding protein G(I)/G(S)/G(O) subunit gamma-8 [K04544]
Gngt2 (14710): guanine nucleotide-binding protein G(I)/G(S)/G(O) subunit gamma-T2 [K04549]
Hdac5 (15184): histone deacetylase 5 isoform 1 [K11406; EC 3.5.1.98]
Hras (15461): GTPase HRas isoform 1 [K02833]
Itpr1 (16438): inositol 1,4,5-trisphosphate receptor type 1 [K04958]
Itpr2 (16439): inositol 1,4,5-trisphosphate receptor type 2 isoform 1 [K04959]
Itpr3 (16440): inositol 1,4,5-trisphosphate receptor type 3 [K04960]
Jag1 (16449): protein jagged-1 precursor [K06052]
Klf2 (16598): Krueppel-like factor 2 [K17845]
Kras (16653): GTPase KRas isoform 2 [K07827]
Lipe (16890): hormone-sensitive lipase isoform 2 [K07188; EC 3.1.1.79]
Smad2 (17126): mothers against decapentaplegic homolog 2 isoform 1 [K04500]
Smad3 (17127): mothers against decapentaplegic homolog 3 [K04500, K23605]
Smad4 (17128): mothers against decapentaplegic homolog 4 isoform 1 [K04501]
Mef2a (17258): myocyte-specific enhancer factor 2A isoform a [K09260]
Mef2b (17259): myocyte-specific enhancer factor 2B [K09261]
Mef2c (17260): myocyte-specific enhancer factor 2C isoform 3 [K04454]
Mef2d (17261): myocyte-specific enhancer factor 2D isoform 1 [K09262]
Mras (17532): ras-related protein M-Ras [K07831]
Myl4 (17896): myosin light chain 4 [K12750]
Myl3 (17897): myosin light chain 3 [K12749]
Myl2 (17906): myosin regulatory light chain 2, ventricular/cardiac muscle isoform isoform 1 [K10351]
Nos1 (18125): nitric oxide synthase 1 [K13240; EC 1.14.13.39]
Nos2 (18126): nitric oxide synthase, inducible isoform a [K13241; EC 1.14.13.39]
Nos3 (18127): nitric oxide synthase 3 [K13242; EC 1.14.13.39]
Notch3 (18131): neurogenic locus notch homolog protein 3 precursor [K20995]
Nras (18176): GTPase NRas [K07828]
Nrf1 (18181): nuclear respiratory factor 1 isoform a [K11831]
Pde3b (18576): cGMP-inhibited 3',5'-cyclic phosphodiesterase 3B [K13296; EC 3.1.4.17]
Prkaca (18747): cAMP-dependent protein kinase catalytic subunit alpha isoform 1 [K04345; EC 2.7.11.11]
Prkacb (18749): cAMP-dependent protein kinase catalytic subunit beta isoform 1 [K04345; EC 2.7.11.11]
Prkce (18754): protein kinase C epsilon type [K18050; EC 2.7.11.13]
Serpine1 (18787): plasminogen activator inhibitor 1 precursor [K03982]
Plat (18791): tissue-type plasminogen activator preproprotein [K01343; EC 3.4.21.68]
Plcb1 (18795): 1-phosphatidylinositol 4,5-bisphosphate phosphodiesterase beta-1 isoform 1 [K05858; EC 3.1.4.11]
Plcb2 (18796): 1-phosphatidylinositol 4,5-bisphosphate phosphodiesterase beta-2 isoform a [K05858; EC 3.1.4.11]
Plcb3 (18797): 1-phosphatidylinositol 4,5-bisphosphate phosphodiesterase beta-3 isoform a [K05858; EC 3.1.4.11]
Plcb4 (18798): 1-phosphatidylinositol 4,5-bisphosphate phosphodiesterase beta-4 isoform a [K05858; EC 3.1.4.11]
Ppargc1a (19017): peroxisome proliferator-activated receptor gamma coactivator 1-alpha isoform a [K07202]
Prkab1 (19079): 5'-AMP-activated protein kinase subunit beta-1 [K07199]
Prkag1 (19082): 5'-AMP-activated protein kinase subunit gamma-1 isoform 1 [K07200]
Rps6 (20104): small ribosomal subunit protein eS6 [K02991]
Rras (20130): ras-related protein R-Ras isoform 1 [K07829]
Ryr1 (20190): ryanodine receptor 1 [K04961]
Ryr2 (20191): ryanodine receptor 2 [K04962]
Ryr3 (20192): ryanodine receptor 3 [K04963]
Slc8a1 (20541): sodium/calcium exchanger 1 isoform B precursor [K05849]
Slc9a1 (20544): sodium/hydrogen exchanger 1 isoform 1 [K05742]
Sphk1 (20698): sphingosine kinase 1 isoform 2 [K04718; EC 2.7.1.91]
Spp1 (20750): osteopontin isoform 4 precursor [K06250]
Hdac4 (208727): histone deacetylase 4 [K11406; EC 3.5.1.98]
Adcy2 (210044): adenylate cyclase type 2 [K08042; EC 4.6.1.1]
Mylk3 (213435): myosin light chain kinase 3 isoform 1 [K00907; EC 2.7.11.18]
Gm4796 (216036): 40S ribosomal protein S6-like [K02991]
Tfam (21780): transcription factor A, mitochondrial precursor [K11830]
Tgfbr1 (21812): TGF-beta receptor type-1 isoform 1 precursor [K04674; EC 2.7.11.30]
Ucp1 (22227): mitochondrial brown fat uncoupling protein 1 [K08769]
Adcy5 (224129): adenylate cyclase type 5 isoform 1 [K08045; EC 4.6.1.1]
Pik3c3 (225326): phosphatidylinositol 3-kinase catalytic subunit type 3 [K00914; EC 2.7.1.137]
Mylk2 (228785): myosin light chain kinase 2, skeletal/cardiac muscle [K00907; EC 2.7.11.18]
Aplnr (23796): apelin receptor [K04174]
Akt3 (23797): RAC-gamma serine/threonine-protein kinase [K04456; EC 2.7.11.1]
Mylk4 (238564): myosin light chain kinase family member 4 isoform 1 [K00907; EC 2.7.11.18]
Prkag3 (241113): 5'-AMP-activated protein kinase subunit gamma-3 [K07200]
Map2k1 (26395): dual specificity mitogen-activated protein kinase kinase 1 isoform 1 [K04368; EC 2.7.12.2]
Map2k2 (26396): dual specificity mitogen-activated protein kinase kinase 2 isoform 1 [K04369; EC 2.7.12.2]
Mapk1 (26413): mitogen-activated protein kinase 1 [K04371; EC 2.7.11.24]
Mapk3 (26417): mitogen-activated protein kinase 3 [K04371; EC 2.7.11.24]
Adcy10 (271639): adenylate cyclase type 10 isoform 1 [K11265; EC 4.6.1.1]
Apln (30878): apelin preproprotein [K05225]
Pik3cg (30955): phosphatidylinositol 4,5-bisphosphate 3-kinase catalytic subunit gamma isoform [K21289; EC 2.7.1.153]
Pik3r5 (320207): phosphoinositide 3-kinase regulatory subunit 5 [K21290]
Adcy1 (432530): adenylate cyclase type 1 [K08041; EC 4.6.1.1]
Calm5 (494124): calmodulin 5 [K02183]
Becn1 (56208): beclin-1 isoform 1 [K08334]
Sphk2 (56632): sphingosine kinase 2 [K04718; EC 2.7.1.91]
Mtor (56717): serine/threonine-protein kinase mTOR [K07203; EC 2.7.11.1]
Rps6kb2 (58988): ribosomal protein S6 kinase beta-2 [K04688; EC 2.7.11.1]
Gng13 (64337): guanine nucleotide-binding protein G(I)/G(S)/G(O) subunit gamma-13 [K04547]
Gng11 (66066): guanine nucleotide-binding protein G(I)/G(S)/G(O) subunit gamma-11 [K04546]
Map1lc3a (66734): microtubule-associated proteins 1A/1B light chain 3A [K10435]
Rras2 (66922): ras-related protein R-Ras2 [K07830]
Map1lc3b (67443): microtubule-associated proteins 1A/1B light chain 3B isoform 1 [K10435]
Calml3 (70405): calmodulin-like protein 3 [K02183]
Rps6kb1 (72508): ribosomal protein S6 kinase beta-1 isoform 1 [K04688; EC 2.7.11.1]
Calml4 (75600): calmodulin-like protein 4 isoform a [K02183]
Pik3r4 (75669): phosphoinositide 3-kinase regulatory subunit 4 [K08333; EC 2.7.11.1]
Calm4 (80796): calmodulin-4 [K02183]

[Compounds on the reference map, across all species]
Calcium cation; H+; Diacylglycerol; Fibrin; Nitric oxide; 3',5'-Cyclic AMP; D-myo-Inositol 1,4,5-trisphosphate; Sodium cation; Sphingosine 1-phosphate

This pathway is Apelin signaling pathway - Mus musculus (house mouse).
KEGG pathway mmu04371
Class: Environmental Information Processing > Signal transduction

Apelin is an endogenous peptide capable of binding the apelin receptor (APJ), which was originally described as an orphan G-protein-coupled receptor. Apelin and APJ are widely expressed in various tissues and organ systems. They are implicated in different key physiological processes such as angiogenesis, cardiovascular functions, cell proliferation and energy metabolism regulation. On the other hand, this ligand receptor couple is also involved in several pathologies including diabetes, obesity, cardiovascular disease and cancer.

[Related pathways]
MAPK signaling pathway; Calcium signaling pathway; Autophagy - animal; mTOR signaling pathway; PI3K-Akt signaling pathway; AMPK signaling pathway; Vascular smooth muscle contraction; Tight junction; Regulation of lipolysis in adipocytes

[References]
Yang P et al. Apelin, Elabela/Toddler, and biased agonists as novel therapeutic agents in the cardiovascular system. Trends Pharmacol Sci 36:560-7 (2015) doi:10.1016/j.tips.2015.06.002
Andersen CU et al. Apelin and pulmonary hypertension. Pulm Circ 1:334-46 (2011) doi:10.4103/2045-8932.87299
Chapman NA et al. The apelin receptor: physiology, pathology, cell signalling, and ligand modulation of a peptide-activated class A GPCR. Biochem Cell Biol 92:431-40 (2014) doi:10.1139/bcb-2014-0072
Japp AG and Newby DE. The apelin-APJ system in heart failure: pathophysiologic relevance and therapeutic potential. Biochem Pharmacol 75:1882-92 (2008) doi:10.1016/j.bcp.2007.12.015
Folino A et al. Effects of apelin on the cardiovascular system. Heart Fail Rev 20:505-18 (2015) doi:10.1007/s10741-015-9475-x
O'Carroll AM et al. The apelin receptor APJ: journey from an orphan to a multifaceted regulator of homeostasis. J Endocrinol 219:R13-35 (2013) doi:10.1530/JOE-13-0227
Liu QF et al. Apelin-13-induced proliferation and migration induced of rat vascular smooth muscle cells is mediated by the upregulation of Egr-1. Biochem Biophys Res Commun 439:235-40 (2013) doi:10.1016/j.bbrc.2013.08.051
Novakova V et al. Apelinergic system in endothelial cells and its role in angiogenesis in myocardial ischemia. Vascul Pharmacol 76:1-10 (2016) doi:10.1016/j.vph.2015.08.005
Castan-Laurell I et al. Apelin, diabetes, and obesity. Endocrine 40:1-9 (2011) doi:10.1007/s12020-011-9507-9
Li L et al. Jagged-1/Notch3 signaling transduction pathway is involved in apelin-13-induced vascular smooth muscle cells proliferation. Acta Biochim Biophys Sin (Shanghai) 45:875-81 (2013) doi:10.1093/abbs/gmt085
Wu D et al. Apelin/APJ system: a promising therapy target for hypertension. Mol Biol Rep 41:6691-703 (2014) doi:10.1007/s11033-014-3552-4
Liu C et al. PI3K/Akt signaling transduction pathway is involved in rat vascular smooth muscle cell proliferation induced by apelin-13. Acta Biochim Biophys Sin (Shanghai) 42:396-402 (2010) doi:10.1093/abbs/gmq035
Xie F et al. Apelin-13 promotes cardiomyocyte hypertrophy via PI3K-Akt-ERK1/2-p70S6K and PI3K-induced autophagy. Acta Biochim Biophys Sin (Shanghai) 47:969-80 (2015) doi:10.1093/abbs/gmv111
Lu L et al. Apelin/APJ system: A bifunctional target for cardiac hypertrophy. Int J Cardiol 230:164-170 (2017) doi:10.1016/j.ijcard.2016.11.215
Carmen GY and Victor SM. Signalling mechanisms regulating lipolysis. Cell Signal 18:401-8 (2006) doi:10.1016/j.cellsig.2005.08.009
Hu H et al. Apelin/APJ system as a therapeutic target in diabetes and its complications. Mol Genet Metab 119:20-7 (2016) doi:10.1016/j.ymgme.2016.07.012
Bertrand C et al. Apelin and energy metabolism. Front Physiol 6:115 (2015) doi:10.3389/fphys.2015.00115
Yao F et al. Apelin-13 impedes foam cell formation by activating Class III PI3K/Beclin-1-mediated autophagic pathway. Biochem Biophys Res Commun 466:637-43 (2015) doi:10.1016/j.bbrc.2015.09.045
Than A et al. Apelin inhibits adipogenesis and lipolysis through distinct molecular pathways. Mol Cell Endocrinol 362:227-41 (2012) doi:10.1016/j.mce.2012.07.002
Yu XH et al. Apelin and its receptor APJ in cardiovascular diseases. Clin Chim Acta 428:1-8 (2014) doi:10.1016/j.cca.2013.09.001
Than A et al. Apelin Enhances Brown Adipogenesis and Browning of White Adipocytes. J Biol Chem 290:14679-91 (2015) doi:10.1074/jbc.M115.643817
Fu J et al. Molecular pathways regulating the formation of brown-like adipocytes in white adipose tissue. Diabetes Metab Res Rev 31:433-52 (2015) doi:10.1002/dmrr.2600
Aharoni-Simon M et al. Fatty liver is associated with impaired activity of PPARgamma-coactivator 1alpha (PGC1alpha) and mitochondrial biogenesis in mice. Lab Invest 91:1018-28 (2011) doi:10.1038/labinvest.2011.55
McLean DL et al. Apelin/APJ signaling is a critical regulator of statin effects in vascular endothelial cells--brief report. Arterioscler Thromb Vasc Biol 32:2640-3 (2012) doi:10.1161/ATVBAHA.112.300317
Pchejetski D et al. Apelin prevents cardiac fibroblast activation and collagen production through inhibition of sphingosine kinase 1. Eur Heart J 33:2360-9 (2012) doi:10.1093/eurheartj/ehr389
Huang S et al. The apelin-APJ axis: A novel potential therapeutic target for organ fibrosis. Clin Chim Acta 456:81-8 (2016) doi:10.1016/j.cca.2016.02.025
Liu G et al. Galpha13 regulates MEF2-dependent gene transcription in endothelial cells: role in angiogenesis. Angiogenesis 12:1-15 (2009) doi:10.1007/s10456-008-9123-3
Kang Y et al. Apelin-APJ signaling is a critical regulator of endothelial MEF2 activation in cardiovascular development. Circ Res 113:22-31 (2013) doi:10.1161/CIRCRESAHA.113.301324
Wang LY et al. The regulatory peptide apelin: a novel inhibitor of renal interstitial fibrosis. Amino Acids 46:2693-704 (2014) doi:10.1007/s00726-014-1826-8
Zhou Y et al. MicroRNA-503 promotes angiotensin II-induced cardiac fibrosis by targeting Apelin-13. J Cell Mol Med 20:495-505 (2016) doi:10.1111/jcmm.12754
Zhong JC et al. Targeting the apelin pathway as a novel therapeutic approach for cardiovascular diseases. Biochim Biophys Acta 1863:1942-1950 (2017) doi:10.1016/j.bbadis.2016.11.007
